NAD(+) biosynthesis in Ruegeria conchae

Class: Cofactor biosynthesis. Proteins placed by automatic annotation (unreviewed entries).

Sub-pathway: iminoaspartate from L-aspartate (dehydrogenase route)
Step 1 of 1: aspartate dehydrogenase (EC 1.4.1.21). Genes: nadX (CLV75_3708, A0A497Z196)
  L-aspartate + NAD(+) + H2O = oxaloacetate + NH4(+) + NADH + H(+) [RHEA:11788]
  L-aspartate + NADP(+) + H2O = oxaloacetate + NH4(+) + NADPH + H(+) [RHEA:11784]

Sub-pathway: nicotinate D-ribonucleotide from nicotinate
Step 1 of 1: nicotinate phosphoribosyltransferase (EC 6.3.4.21). Genes: pncB (CLV75_3841, A0A497YV12)
  5-phospho-alpha-D-ribose 1-diphosphate + nicotinate + ATP + H2O = nicotinate beta-D-ribonucleotide + ADP + phosphate + diphosphate [RHEA:36163]

Sub-pathway: deamido-NAD(+) from nicotinate D-ribonucleotide
Step 1 of 1: nicotinate-nucleotide adenylyltransferase (EC 2.7.7.18). Genes: nadD (CLV75_3161, A0A497Z2E1)
  nicotinate beta-D-ribonucleotide + ATP + H(+) = deamido-NAD(+) + diphosphate [RHEA:22860]

Sub-pathway: NAD(+) from deamido-NAD(+) (L-Gln route)
Step 1 of 1: NAD(+) synthase (glutamine-hydrolyzing) (EC 6.3.5.1). Genes: nadE (CLV75_3180, A0A497Z5J2)
  deamido-NAD(+) + L-glutamine + ATP + H2O = L-glutamate + AMP + diphosphate + NAD(+) + H(+) [RHEA:24384]

Sub-pathway: quinolinate from L-kynurenine
Step 2 of 3: kynureninase (EC 3.7.1.3). Genes: kynU (CLV75_1980, A0A497ZTR3)
  3-hydroxy-L-kynurenine + H2O = 3-hydroxyanthranilate + L-alanine + H(+) [RHEA:25143]
  L-kynurenine + H2O = anthranilate + L-alanine + H(+) [RHEA:16813]
Step 3 of 3: 3-hydroxyanthranilate 3,4-dioxygenase (EC 1.13.11.6). Genes: nbaC (CLV75_3706, A0A497YXB1)
  3-hydroxyanthranilate + O2 = (2Z,4Z)-2-amino-3-carboxymuconate 6-semialdehyde [RHEA:17953]
